MARVELD2: predicted functional interactions
Reactome functional interaction network. Organism: Homo sapiens.

- MARVELD2 has a predicted functional interaction (classifier score) with OCLN (0.91).